L-arginine biosynthesis in Micromonospora inositola

Class: Amino-acid biosynthesis. Proteins placed by automatic annotation (unreviewed entries).

Sub-pathway: N(2)-acetyl-L-ornithine from L-glutamate
Step 1 of 4: amino-acid N-acetyltransferase (EC 2.3.1.1); glutamate N-acetyltransferase (EC 2.3.1.35). Genes: argJ (GA0070613_5762, A0A1C5JXU9)
  L-glutamate + acetyl-CoA = N-acetyl-L-glutamate + CoA + H(+) [RHEA:24292]
  N(2)-acetyl-L-ornithine + L-glutamate = N-acetyl-L-glutamate + L-ornithine [RHEA:15349]
Step 2 of 4: acetylglutamate kinase (EC 2.7.2.8). Genes: argB (GA0070613_5761, A0A1C5JYQ8)
  N-acetyl-L-glutamate + ATP = N-acetyl-L-glutamyl 5-phosphate + ADP [RHEA:14629]
Step 3 of 4: N-acetyl-gamma-glutamyl-phosphate reductase (EC 1.2.1.38). Genes: argC (GA0070613_5763, A0A1C5JXX1)
  N-acetyl-L-glutamate 5-semialdehyde + phosphate + NADP(+) = N-acetyl-L-glutamyl 5-phosphate + NADPH + H(+) [RHEA:21588]
Step 4 of 4: acetylornithine transaminase (EC 2.6.1.11). Genes: argD (GA0070613_5760, A0A1C5JXT8)
  N(2)-acetyl-L-ornithine + 2-oxoglutarate = N-acetyl-L-glutamate 5-semialdehyde + L-glutamate [RHEA:18049]

Sub-pathway: carbamoyl phosphate from bicarbonate
Step 1 of 1: carbamoyl-phosphate synthase (glutamine-hydrolyzing) (EC 6.3.5.5). Genes: carA (GA0070613_5801, A0A1C5JYL2)
  hydrogencarbonate + L-glutamine + 2 ATP + H2O = carbamoyl phosphate + L-glutamate + 2 ADP + phosphate + 2 H(+) [RHEA:18633]
  L-glutamine + H2O = L-glutamate + NH4(+) [RHEA:15889]
Step 1 of 1: carbamoyl-phosphate synthase (glutamine-hydrolyzing) (EC 6.3.5.5); carbamoyl-phosphate synthase (ammonia) (EC 6.3.4.16). Genes: carB (GA0070613_5800, A0A1C5JYE1)
  hydrogencarbonate + L-glutamine + 2 ATP + H2O = carbamoyl phosphate + L-glutamate + 2 ADP + phosphate + 2 H(+) [RHEA:18633]
  hydrogencarbonate + NH4(+) + 2 ATP = carbamoyl phosphate + 2 ADP + phosphate + 2 H(+) [RHEA:18029]

Sub-pathway: L-arginine from L-ornithine and carbamoyl phosphate
Step 2 of 3: argininosuccinate synthase (EC 6.3.4.5). Genes: argG (GA0070613_5757, A0A1C5JXZ6)
  L-citrulline + L-aspartate + ATP = 2-(N(omega)-L-arginino)succinate + AMP + diphosphate + H(+) [RHEA:10932]
Step 3 of 3: argininosuccinate lyase (EC 4.3.2.1). Genes: argH (GA0070613_5756, A0A1C5JXW7)
  2-(N(omega)-L-arginino)succinate = fumarate + L-arginine [RHEA:24020]

Not placed at a step:
Other members. Genes: argR (GA0070613_5758, A0A1C5JYH2)
